Organism: Xenorhabdus eapokensis. Proteins placed by automatic annotation (unreviewed entries).

Member: phosphatidylglycerol--prolipoprotein diacylglyceryl transferase (EC 2.5.1.145). Genes: lgt (Xedl_02454, A0A1Q5TPH5)
  L-cysteinyl-[prolipoprotein] + a 1,2-diacyl-sn-glycero-3-phospho-(1'-sn-glycerol) = an S-1,2-diacyl-sn-glyceryl-L-cysteinyl-[prolipoprotein] + sn-glycerol 1-phosphate + H(+) [RHEA:56712]

Pathway: lipoprotein biosynthesis (diacylglyceryl transfer) (protein modification) in Xenorhabdus eapokensis.
